Vancomycin resistance - Microaceticoccus formicicus
KEGG pathway mfom01502
Organism: Microaceticoccus formicicus (Prokaryotes > Bacteria > other Bacillota > Microaceticoccus)
The steps and any description are KEGG's general ones. This genome's genes are matched to them by orthology.
Only part of this genome's gene assignments is listed here.
Class: Human Diseases > Drug resistance: antimicrobial

Genes:
* mraY (VZL98_04325): phospho-N-acetylmuramoyl-pentapeptide-transferase [K01000; EC 2.7.8.13]
* alr (VZL98_03050): alanine racemase [K01775; EC 5.1.1.1]
* VZL98_10900: D-alanine--D-alanine ligase family protein [K01921; EC 6.3.2.4]
* murF (VZL98_10905): UDP-N-acetylmuramoyl-tripeptide--D-alanyl-D-alanine ligase [K01929; EC 6.3.2.10]
* VZL98_02505: M15 family metallopeptidase [K07260; EC 3.4.17.14]
